XMP biosynthesis via de novo pathway in Brevundimonas naejangsanensis

Class: Purine metabolism. Proteins placed by automatic annotation (unreviewed entries).

Sub-pathway: XMP from IMP
Step 1 of 1: IMP dehydrogenase (EC 1.1.1.205). Genes: guaB (DA69_02845, A0A172Y3I6), guaB (D8I30_10635, A0A494RKY3)
  IMP + NAD(+) + H2O = XMP + NADH + H(+) [RHEA:11708]
